Regulon: Bostr.7867s0691 targets
Species: Boechera stricta
Database: PlantRegMap
Method: promoter scan with the factor's binding motif, no further support

Genes with the motif in their promoter (471):
Bostr.1040s0022, Bostr.25463s0206, Bostr.3359s0074, Bostr.22157s0083, Bostr.25993s0465, Bostr.13158s0038, Bostr.13129s0280, Bostr.16457s0001, Bostr.0568s0102, Bostr.27991s0003, Bostr.5763s0059, Bostr.13671s0197, Bostr.26833s0630, Bostr.23794s0156, Bostr.30275s0389, Bostr.10064s0005, Bostr.6758s0002, Bostr.13129s0496, Bostr.20129s0500, Bostr.18473s0118, Bostr.13671s0150, Bostr.25993s0050, Bostr.29223s0120, Bostr.10199s0065, Bostr.19424s1040,
Bostr.7903s0133, Bostr.26833s0818, Bostr.28581s0001, Bostr.20129s0117, Bostr.25219s0531, Bostr.7867s0829, Bostr.24513s0217, Bostr.23794s0873, Bostr.25219s0402, Bostr.7200s0118, Bostr.3148s0272, Bostr.16958s0001, Bostr.29514s0005, Bostr.25219s0445, Bostr.2128s0073, Bostr.10852s0001, Bostr.25219s0317, Bostr.26959s0189, Bostr.30275s0028, Bostr.19424s0201, Bostr.29863s0004, Bostr.2902s0148, Bostr.10273s0190, Bostr.18351s0199, Bostr.25494s0046,
Bostr.12659s0292, Bostr.20903s0089, Bostr.3359s0020, Bostr.8819s0119, Bostr.1460s0052, Bostr.26675s0057, Bostr.15697s0079, Bostr.27991s0036, Bostr.9638s0114, Bostr.13129s0102, Bostr.2128s0066, Bostr.7903s0139, Bostr.13158s0233, Bostr.18473s0030, Bostr.7128s0148, Bostr.19424s0798, Bostr.5325s0058, Bostr.18351s0156, Bostr.7305s0065, Bostr.28243s0072, Bostr.29223s0104, Bostr.12659s0045, Bostr.13158s0344, Bostr.19424s0548, Bostr.7128s0410,
Bostr.29505s0011, Bostr.0697s0112, Bostr.20129s0287, Bostr.20055s0093, Bostr.1460s0083, Bostr.26833s0336, Bostr.7200s0175, Bostr.0556s0199, Bostr.7903s0051, Bostr.27895s0082, Bostr.22252s0011, Bostr.27991s0059, Bostr.15774s0137, Bostr.7867s0629, Bostr.12659s0153, Bostr.20129s0237, Bostr.10273s0204, Bostr.23997s0016, Bostr.9600s0010, Bostr.10199s0126, Bostr.0556s0529, Bostr.26326s0096, Bostr.18351s0023, Bostr.30275s0271, Bostr.19424s0623,
Bostr.25463s0388, Bostr.0556s0719, Bostr.0697s0008, Bostr.12302s0011, Bostr.18473s0191, Bostr.24513s0155, Bostr.26833s0465, Bostr.7128s0353, Bostr.9638s0118, Bostr.23794s0178, Bostr.26959s0222, Bostr.29044s0075, Bostr.6864s0012, Bostr.20129s0111, Bostr.13129s0016, Bostr.20129s0510, Bostr.26833s0942, Bostr.30275s0442, Bostr.2570s0074, Bostr.24399s0044, Bostr.6864s0079, Bostr.15697s0470, Bostr.26527s0160, Bostr.1460s0210, Bostr.7903s0107,
Bostr.26959s0087, Bostr.7867s0891, Bostr.7867s1095, Bostr.23794s0023, Bostr.26833s0443, Bostr.7867s0669, Bostr.24399s0041, Bostr.13175s0091, Bostr.8819s0026, Bostr.13671s0076, Bostr.22252s0281, Bostr.25993s0587, Bostr.15374s0010, Bostr.13671s0196, Bostr.23794s0617, Bostr.12302s0083, Bostr.1460s0120, Bostr.10273s0238, Bostr.25219s0004, Bostr.26833s0862, Bostr.8169s0010, Bostr.19424s0625, Bostr.6251s0132, Bostr.0556s0140, Bostr.27895s0128,
Bostr.19424s0163, Bostr.30275s0178, Bostr.0568s0509, Bostr.2570s0176, Bostr.18473s0181, Bostr.19424s0003, Bostr.3359s0005, Bostr.0597s0013, Bostr.20129s0112, Bostr.25993s0273, Bostr.10199s0045, Bostr.10199s0046, Bostr.18473s0190, Bostr.15774s0210, Bostr.1460s0076, Bostr.23794s0276, Bostr.20129s0081, Bostr.15697s0296, Bostr.2983s0164, Bostr.0568s0396, Bostr.19424s1053, Bostr.19424s0191, Bostr.30275s0373, Bostr.22252s0308, Bostr.24399s0011,
Bostr.0556s0310, Bostr.27991s0065, Bostr.20129s0397, Bostr.0556s0158, Bostr.3640s0038, Bostr.7200s0098, Bostr.25219s0318, Bostr.19424s0811, Bostr.0124s0190, Bostr.25463s0044, Bostr.10273s0346, Bostr.15697s0400, Bostr.25570s0013, Bostr.28243s0062, Bostr.25542s0186, Bostr.2902s0165, Bostr.7128s0489, Bostr.3148s0214, Bostr.25993s0103, Bostr.2128s0070, Bostr.20129s0459, Bostr.0568s0035, Bostr.23794s0258, Bostr.13129s0101, Bostr.21942s0011,
Bostr.25463s0173, Bostr.13158s0331, Bostr.19424s1054, Bostr.13158s0333, Bostr.25494s0044, Bostr.27991s0042, Bostr.17584s0008, Bostr.7867s1104, Bostr.7200s0167, Bostr.5022s0051, Bostr.26959s0403, Bostr.13158s0103, Bostr.6020s0001, Bostr.27895s0007, Bostr.14419s0020, Bostr.0597s0168, Bostr.25219s0370, Bostr.29344s0016, Bostr.7128s0050, Bostr.19424s0771, Bostr.0568s0192, Bostr.26925s0001, Bostr.5022s0137, Bostr.20129s0183, Bostr.4824s0051,
Bostr.0568s0466, Bostr.7867s0959, Bostr.19424s1034, Bostr.7128s0425, Bostr.19424s0278, Bostr.10040s0094, Bostr.7128s0551, Bostr.20055s0043, Bostr.30275s0277, Bostr.0568s0213, Bostr.25219s0284, Bostr.26833s0605, Bostr.12722s0004, Bostr.22157s0167, Bostr.0556s0277, Bostr.10040s0056, Bostr.3751s0031, Bostr.28625s0105, Bostr.10273s0281, Bostr.13129s0329, Bostr.10273s0059, Bostr.25219s0408, Bostr.26833s0936, Bostr.20129s0121, Bostr.20903s0118,
Bostr.25993s0278, Bostr.27895s0079, Bostr.23794s0443, Bostr.17584s0001, Bostr.18188s0001, Bostr.15697s0187, Bostr.23794s0278, Bostr.11793s0112, Bostr.28625s0079, Bostr.20129s0249, Bostr.2128s0105, Bostr.18473s0311, Bostr.12659s0212, Bostr.13671s0178, Bostr.20505s0100, Bostr.7867s0899, Bostr.7200s0136, Bostr.26675s0151, Bostr.4485s0011, Bostr.1460s0051, Bostr.7200s0100, Bostr.5763s0083, Bostr.6864s0126, Bostr.8169s0034, Bostr.28625s0202,
Bostr.29044s0076, Bostr.29827s0025, Bostr.26833s0663, Bostr.27895s0065, Bostr.3288s0194, Bostr.13158s0306, Bostr.25463s0168, Bostr.0697s0157, Bostr.7365s0047, Bostr.27895s0159, Bostr.10273s0393, Bostr.23794s0049, Bostr.20910s0016, Bostr.12302s0165, Bostr.7128s0018, Bostr.3148s0069, Bostr.6864s0011, Bostr.13671s0258, Bostr.12837s0003, Bostr.7867s1505, Bostr.28625s0210, Bostr.18351s0438, Bostr.26833s0114, Bostr.23997s0014, Bostr.30275s0120,
Bostr.9638s0123, Bostr.0568s0557, Bostr.0124s0146, Bostr.2902s0033, Bostr.1460s0177, Bostr.5325s0040, Bostr.23794s0352, Bostr.3288s0150, Bostr.7200s0099, Bostr.2618s0049, Bostr.7867s0481, Bostr.22598s0003, Bostr.22157s0005, Bostr.25219s0046, Bostr.10273s0250, Bostr.1460s0154, Bostr.2570s0089, Bostr.7867s0976, Bostr.28243s0067, Bostr.23997s0008, Bostr.6864s0010, Bostr.7867s0441, Bostr.30057s0031, Bostr.28625s0224, Bostr.29044s0050,
Bostr.2128s0075, Bostr.15697s0180, Bostr.20055s0069, Bostr.26527s0401, Bostr.3640s0017, Bostr.25993s0385, Bostr.23794s0249, Bostr.5763s0019, Bostr.0556s0055, Bostr.22252s0241, Bostr.26675s0176, Bostr.19424s0411, Bostr.22252s0246, Bostr.11568s0032, Bostr.0597s0167, Bostr.13129s0021, Bostr.26833s0566, Bostr.13158s0316, Bostr.25494s0010, Bostr.25463s0237, Bostr.10040s0243, Bostr.0568s0025, Bostr.19424s0240, Bostr.3640s0128, Bostr.27895s0035,
Bostr.13671s0154, Bostr.7867s1554, Bostr.22252s0133, Bostr.10273s0122, Bostr.18351s0136, Bostr.15697s0250, Bostr.12659s0147, Bostr.15697s0186, Bostr.26675s0112, Bostr.27895s0011, Bostr.0697s0117, Bostr.10040s0128, Bostr.2837s0001, Bostr.6251s0141, Bostr.15774s0166, Bostr.18473s0258, Bostr.22252s0118, Bostr.0597s0022, Bostr.26833s0033, Bostr.13083s0042, Bostr.5763s0020, Bostr.18473s0051, Bostr.26833s0381, Bostr.25993s0177, Bostr.8819s0133,
Bostr.13158s0314, Bostr.20903s0065, Bostr.29514s0013, Bostr.12659s0055, Bostr.19424s0772, Bostr.30275s0217, Bostr.7128s0498, Bostr.22252s0268, Bostr.0124s0167, Bostr.0697s0010, Bostr.20055s0094, Bostr.5022s0067, Bostr.6758s0047, Bostr.27991s0216, Bostr.29223s0003, Bostr.7867s0467, Bostr.15697s0251, Bostr.13404s0021, Bostr.15774s0175, Bostr.11366s0001, Bostr.30275s0158, Bostr.30275s0104, Bostr.26833s0435, Bostr.13208s0050, Bostr.22252s0062,
Bostr.14547s0010, Bostr.6864s0283, Bostr.15774s0162, Bostr.13158s0236, Bostr.8819s0163, Bostr.5342s0022, Bostr.17584s0014, Bostr.25463s0208, Bostr.7867s0264, Bostr.25219s0366, Bostr.5325s0110, Bostr.7867s0072, Bostr.29514s0007, Bostr.7903s0077, Bostr.7867s1010, Bostr.6864s0211, Bostr.18473s0291, Bostr.22252s0054, Bostr.10199s0164, Bostr.0124s0188, Bostr.22252s0075, Bostr.3279s0016, Bostr.25494s0033, Bostr.29827s0082, Bostr.3279s0028,
Bostr.0597s0135, Bostr.30275s0159, Bostr.28625s0066, Bostr.7867s0571, Bostr.26326s0100, Bostr.19424s0113, Bostr.7128s0542, Bostr.13671s0097, Bostr.12302s0109, Bostr.26675s0082, Bostr.3359s0075, Bostr.20055s0034, Bostr.6922s0001, Bostr.19424s1030, Bostr.23794s0571, Bostr.17402s0001, Bostr.20129s0483, Bostr.7200s0177, Bostr.2902s0016, Bostr.26833s0867, Bostr.25219s0326, Bostr.7867s0975, Bostr.2983s0005, Bostr.25542s0139, Bostr.3359s0021,
Bostr.8819s0004, Bostr.7200s0103, Bostr.23794s0076, Bostr.0124s0179, Bostr.25219s0193, Bostr.26833s0916, Bostr.0568s0152, Bostr.7200s0138, Bostr.13129s0116, Bostr.23794s0671, Bostr.26959s0188, Bostr.19424s0415, Bostr.15697s0464, Bostr.13208s0003, Bostr.18351s0135, Bostr.7867s0105, Bostr.13208s0049, Bostr.25463s0188, Bostr.30275s0231, Bostr.14419s0021, Bostr.26833s0449
